Organism: Zygosaccharomyces bailii CLIB 213. Proteins placed by automatic annotation (unreviewed entries).

Sub-pathway: NAD(+) from nicotinamide D-ribonucleotide
Step 1 of 1: nicotinamide-nucleotide adenylyltransferase (EC 2.7.7.1). Genes: BN860_02234g (A0A8J2XAS4)
  beta-nicotinamide D-ribonucleotide + ATP + H(+) = diphosphate + NAD(+) [RHEA:21360]

Sub-pathway: nicotinate D-ribonucleotide from nicotinate
Step 1 of 1: nicotinate phosphoribosyltransferase (EC 6.3.4.21). Genes: BN860_02586g (A0A8J2T9V1)
  5-phospho-alpha-D-ribose 1-diphosphate + nicotinate + ATP + H2O = nicotinate beta-D-ribonucleotide + ADP + phosphate + diphosphate [RHEA:36163]

Sub-pathway: deamido-NAD(+) from nicotinate D-ribonucleotide
Step 1 of 1: nicotinate-nucleotide adenylyltransferase (EC 2.7.7.18); nicotinamide-nucleotide adenylyltransferase (EC 2.7.7.1). Genes: BN860_07624g (A0A8J2T441)
  nicotinate beta-D-ribonucleotide + ATP + H(+) = deamido-NAD(+) + diphosphate [RHEA:22860]
  beta-nicotinamide D-ribonucleotide + ATP + H(+) = diphosphate + NAD(+) [RHEA:21360]

Sub-pathway: NAD(+) from deamido-NAD(+) (L-Gln route)
Step 1 of 1: NAD(+) synthase (glutamine-hydrolyzing) (EC 6.3.5.1). Genes: BN860_02256g (A0A8J2X6Y2)
  deamido-NAD(+) + L-glutamine + ATP + H2O = L-glutamate + AMP + diphosphate + NAD(+) + H(+) [RHEA:24384]

Sub-pathway: quinolinate from L-kynurenine
Step 1 of 3: kynurenine 3-monooxygenase (EC 1.14.13.9). Genes: BNA4 (BN860_03708g, A0A8J2T8G6)
  L-kynurenine + NADPH + O2 + H(+) = 3-hydroxy-L-kynurenine + NADP(+) + H2O [RHEA:20545]
Step 2 of 3: kynureninase (EC 3.7.1.3). Genes: BNA5 (BN860_13828g, A0A8J2T429)
  L-kynurenine + H2O = anthranilate + L-alanine + H(+) [RHEA:16813]
  3-hydroxy-L-kynurenine + H2O = 3-hydroxyanthranilate + L-alanine + H(+) [RHEA:25143]
Step 3 of 3: 3-hydroxyanthranilate 3,4-dioxygenase (EC 1.13.11.6). Genes: BNA1 (BN860_07338g, A0A8J2T1B1)
  3-hydroxyanthranilate + O2 = (2Z,4Z)-2-amino-3-carboxymuconate 6-semialdehyde [RHEA:17953]

Pathway: NAD(+) biosynthesis (cofactor biosynthesis) in Zygosaccharomyces bailii CLIB 213.
